Organism: Physcomitrium patens
Source: MapMan bin assignment (MapMan 3, cosmoss V1.6)

Genes assigned to this bin (4):
Pp1s51_310V6.1, Pp1s51_310V6.2, Pp1s51_310V6.3, Pp1s409_19V6.1

MapMan bin: signalling > receptor kinases > C-Lectin
Identifier: 30.2.27
Parent bin: signalling > receptor kinases
